Arginine biosynthesis in Aristaeella lactis WTE2008

Genome GCF_018118585.1 (Clostridia); 11 of 12 orthologous groups present.

- ArgA, N-acetylglutamate synthase (COG1246; EC 2.3.1.1): JYE50_RS06740 (WP_179138441.1, 153 aa), JYE50_RS08035 (WP_084095037.1, 135 aa), JYE50_RS10250 (WP_084095440.1, 151 aa)
  L-glutamate + acetyl-CoA = N-acetyl-L-glutamate + CoA + H(+)
- ArgJ, Glutamate N-acetyltransferase (ornithine transacetylase) (COG1364; EC 2.3.1.1;EC 2.3.1.35): JYE50_RS06795 (WP_084097135.1, 415 aa)
  L-glutamate + acetyl-CoA = N-acetyl-L-glutamate + CoA + H(+); N(2)-acetyl-L-ornithine + L-glutamate = N-acetyl-L-glutamate + L-ornithine
- ArgB, N-acetylglutamate kinase (COG0548; EC 2.7.2.8): JYE50_RS06800 (WP_084097137.1, 298 aa)
  N-acetyl-L-glutamate + ATP = N-acetyl-L-glutamyl 5-phosphate + ADP
- ArgC, N-acetyl-gamma-glutamylphosphate reductase (COG0002; EC 1.2.1.38): JYE50_RS06785 (WP_143763688.1, 307 aa)
  N-acetyl-L-glutamate 5-semialdehyde + phosphate + NADP(+) = N-acetyl-L-glutamyl 5-phosphate + NADPH + H(+)
- ArgD, Acetylornithine aminotransferase (COG4992; EC 2.6.1.11;EC 2.6.1.17): JYE50_RS06805 (WP_084097139.1, 386 aa)
  N(2)-acetyl-L-ornithine + 2-oxoglutarate = N-acetyl-L-glutamate 5-semialdehyde + L-glutamate; N-succinyl-(2S,6S)-2,6-diaminopimelate + 2-oxoglutarate = (S)-2-succinylamino-6-oxoheptanedioate + L-glutamate
- ArgE, Acetylornithine deacetylase (COG0624; EC 3.5.1.16): JYE50_RS01615 (WP_084096552.1, 483 aa), JYE50_RS08315 (WP_084095083.1, 455 aa)
  N(2)-acetyl-L-ornithine + H2O = L-ornithine + acetate
- CarA, Carbamoylphosphate synthase small subunit (COG0505; EC 6.3.5.5): JYE50_RS06810 (WP_084097141.1, 353 aa)
  hydrogencarbonate + L-glutamine + 2 ATP + H2O = carbamoyl phosphate + L-glutamate + 2 ADP + phosphate + 2 H(+)
- CarB, Carbamoylphosphate synthase large subunit (COG0458; EC 6.3.5.5): JYE50_RS06815 (WP_084097143.1, 1067 aa), JYE50_RS11800 (WP_084097466.1, 1057 aa)
  hydrogencarbonate + L-glutamine + 2 ATP + H2O = carbamoyl phosphate + L-glutamate + 2 ADP + phosphate + 2 H(+)
- ArgF, Ornithine carbamoyltransferase (COG0078; EC 2.1.3.3): JYE50_RS05090 (WP_084094790.1, 332 aa)
  carbamoyl phosphate + L-ornithine = L-citrulline + phosphate + H(+)
- ArgG, Argininosuccinate synthase (COG0137; EC 6.3.4.5): JYE50_RS06780 (WP_084097131.1, 408 aa)
  L-citrulline + L-aspartate + ATP = 2-(N(omega)-L-arginino)succinate + AMP + diphosphate + H(+)
- ArgH, Argininosuccinate lyase (COG0165; EC 4.3.2.1): JYE50_RS12895 (WP_084096010.1, 458 aa)
  2-(N(omega)-L-arginino)succinate = fumarate + L-arginine
Not found in this genome: ArgD (COG0160)
